Organism: Elsinoe ampelina. Proteins placed by automatic annotation (unreviewed entries).

Member: acyl-CoA oxidase (EC 1.3.3.6). Genes: BDZ85DRAFT_235945 (A0A6A6GD83)
  a 2,3-saturated acyl-CoA + O2 = a (2E)-enoyl-CoA + H2O2 [RHEA:38959]

Pathway: peroxisomal fatty acid beta-oxidation (lipid metabolism) in Elsinoe ampelina.
